Pathway: Porphyrin metabolism - Pempheris klunzingeri
KEGG pathway pklu00860
Organism: Pempheris klunzingeri (Eukaryotes > Animals > Fishes > other Teleostei)
The steps and any description are KEGG's general ones. This genome's genes are matched to them by orthology.
Only part of this genome's gene assignments is listed here.
Class: Metabolism > Metabolism of cofactors and vitamins

[Heme biosynthesis, plants and bacteria, glutamate => heme (module M00121, partly present)]
(1) L-Glutamate => L-Glutamyl-tRNA(Glu). tRNA(Glu) + L-Glutamate + ATP <=> L-Glutamyl-tRNA(Glu) + Diphosphate + AMP (R05578, EC 6.1.1.17). Catalysed by glutamyl-tRNA synthetase: ears2 (139198976); bifunctional glutamyl/prolyl-tRNA synthetase: eprs1 (139208534).
(2) L-Glutamyl-tRNA(Glu) => (S)-4-Amino-5-oxopentanoate. Reaction R04109.
(3) (S)-4-Amino-5-oxopentanoate => 5-Aminolevulinate. Reaction R02272.
(4) 5-Aminolevulinate => Porphobilinogen. 2 5-Aminolevulinate <=> Porphobilinogen + 2 H2O (R00036, EC 4.2.1.24). Catalysed by porphobilinogen synthase: alad (139218659).
(5) Porphobilinogen => Hydroxymethylbilane. 4 Porphobilinogen + H2O <=> Hydroxymethylbilane + 4 Ammonia (R00084, EC 2.5.1.61). Catalysed by hydroxymethylbilane synthase: 139200002.
(6) Hydroxymethylbilane => Uroporphyrinogen III. Reaction R03165.
(7) Uroporphyrinogen III => Coproporphyrinogen III. Uroporphyrinogen III <=> Coproporphyrinogen III + 4 CO2 (R03197, EC 4.1.1.37). Catalysed by uroporphyrinogen decarboxylase: urod (139214779).
(8) Coproporphyrinogen III => Protoporphyrinogen IX. Coproporphyrinogen III + Oxygen <=> Protoporphyrinogen IX + 2 CO2 + 2 H2O (R03220, EC 1.3.3.3). Catalysed by coproporphyrinogen III oxidase: cpox (139202406).
(9) Protoporphyrinogen IX => Protoporphyrin. Protoporphyrinogen IX + 3 Oxygen <=> Protoporphyrin + 3 Hydrogen peroxide (R03222, EC 1.3.3.4). Catalysed by protoporphyrinogen/coproporphyrinogen III oxidase: ppox (139205338).
(10) Protoporphyrin => Heme. Protoporphyrin + Fe2+ <=> Heme + 2 H+ (R00310, EC 4.98.1.1). Catalysed by protoporphyrin/coproporphyrin ferrochelatase: fech (139218605).

[Heme biosynthesis, bacteria, glutamyl-tRNA => coproporphyrin III => heme (module M00926, partly present)]
(1) L-Glutamyl-tRNA(Glu) => (S)-4-Amino-5-oxopentanoate. Reaction R04109.
(2) (S)-4-Amino-5-oxopentanoate => 5-Aminolevulinate. Reaction R02272.
(3) 5-Aminolevulinate => Porphobilinogen. Reaction R00036 (alad), as in step 4 of module M00121.
(4) Porphobilinogen => Hydroxymethylbilane. Reaction R00084 (139200002), as in step 5 of module M00121.
(5) Hydroxymethylbilane => Uroporphyrinogen III. Reaction R03165.
(6) Uroporphyrinogen III => Coproporphyrinogen III. Reaction R03197 (urod), as in step 7 of module M00121.
(7) Coproporphyrinogen III => Coproporphyrin III. Coproporphyrinogen III + 3 Oxygen <=> Coproporphyrin III + 3 Hydrogen peroxide (R04178, EC 1.3.3.15). Catalysed by protoporphyrinogen/coproporphyrinogen III oxidase: ppox.
(8) Coproporphyrin III => Fe-coproporphyrin III. Fe-coproporphyrin III + 2 H+ <=> Coproporphyrin III + Fe2+ (R11329, EC 4.99.1.9). Catalysed by protoporphyrin/coproporphyrin ferrochelatase: fech.
(9) Fe-coproporphyrin III => Heme. Reaction R11522.

[Further reactions]
* Cob(II)yrinate a,c diamide => Adenosyl cobyrinate a,c diamide. 2 ATP + 2 Cob(II)yrinate a,c diamide + [Reduced NADPH---hemoprotein reductase] <=> 2 Triphosphate + 2 Adenosyl cobyrinate a,c diamide + [Oxidized NADPH---hemoprotein reductase] (R12184, EC 2.5.1.17). Catalysed by cob(I)alamin adenosyltransferase: mmab (139204235).
* Glycine => 5-Aminolevulinate. Succinyl-CoA + Glycine <=> 5-Aminolevulinate + CoA + CO2 (R00830, EC 2.3.1.37). Catalysed by 5-aminolevulinate synthase: alas2 (139209764), 139209829, alas1 (139216472).
* Cob(I)yrinate a,c diamide => Adenosyl cobyrinate a,c diamide. Cob(I)yrinate a,c diamide + ATP <=> Adenosyl cobyrinate a,c diamide + Triphosphate (R05220, EC 2.5.1.17). Catalysed by cob(I)alamin adenosyltransferase: mmab.
* Uroporphyrinogen I => Coproporphyrinogen I. Uroporphyrinogen I <=> Coproporphyrinogen I + 4 CO2 (R04972, EC 4.1.1.37). Catalysed by uroporphyrinogen decarboxylase: urod.
* Heme <=> Biliverdin + Fe2+. Heme + 3 [Reduced NADPH---hemoprotein reductase] + 3 Oxygen <=> Biliverdin + CO + Fe2+ + 3 [Oxidized NADPH---hemoprotein reductase] + 3 H2O (R00311, EC 1.14.14.18). Catalysed by heme oxygenase 1: hmox1a (139216256), 139225650.
* Fe2+ => Fe3+. Oxygen + 4 Fe2+ + 4 H+ <=> 4 Fe3+ + 2 H2O (R00078, EC 1.16.3.1). Catalysed by ferritin heavy chain: fth1a (139198657), fth1b (139201192), 139216871, 139220307; ceruloplasmin: cp (139202586); hephaestin: hephl1b (139212811); frataxin: fxn (139204157).
* Biliverdin => Bilirubin. Bilirubin + NAD+ <=> Biliverdin + NADH + H+ (R02391, EC 1.3.1.24). Catalysed by biliverdin reductase: blvra (139214628).
* Bilirubin => Bilirubin beta-diglucuronide. 2 UDP-glucuronate + Bilirubin <=> 2 UDP + Bilirubin beta-diglucuronide (R02389, EC 2.4.1.17). Catalysed by glucuronosyltransferase: 139208240, 139213999.
* Bilirubin beta-diglucuronide => D-Urobilinogen. Bilirubin beta-diglucuronide + 2 H2O + 3 Reduced acceptor <=> D-Urobilinogen + 2 D-Glucuronate + 3 Acceptor (R04979, EC 3.2.1.31). Catalysed by beta-glucuronidase: gusb (139213328).
* Biliverdin => Bilirubin. Bilirubin + NADP+ <=> Biliverdin + NADPH + H+ (R02393, EC 1.3.1.24). Catalysed by biliverdin reductase: blvra.
* Heme => Cytochrome c. Cytochrome c <=> Apocytochrome c + Heme (R02480, EC 4.4.1.17). Catalysed by cytochrome c heme-lyase: hccsb (139220805).
* Heme => Heme O. Heme + H2O + trans,trans-Farnesyl diphosphate <=> Heme O + Diphosphate (R07411, EC 2.5.1.141). Catalysed by heme o synthase: cox10 (139219748).
* Cob(I)alamin => Cobamide coenzyme. ATP + Cob(I)alamin <=> Triphosphate + Cobamide coenzyme (R01492, EC 2.5.1.17). Catalysed by cob(I)alamin adenosyltransferase: mmab.
* Cobinamide => Adenosyl cobinamide. ATP + Cobinamide <=> Triphosphate + Adenosyl cobinamide (R07268, EC 2.5.1.17). Catalysed by cob(I)alamin adenosyltransferase: mmab.
